One subsystem of Path2Models BMID000000141997, a genome-scale metabolic model of Cryptococcus neoformans var. neoformans serotype D (strain B-3501A): 6 reactions and 3 genes.
The model assigns no subsystems; reactions are grouped by the KEGG pathway of their KEGG reaction, so a group may be only a fragment of its pathway. Arrows are two-way because the pipeline did not curate directions.

1. R07771, EC 2.7.7.63
   AMP + a [lipoyl-carrier protein] N6-lipoyl-L-lysine <=> lipoyl-AMP(1-) + apoprotein  (intracellular)
   Genes: CNBB4140
   KEGG R07771

2. ATP:lipoate adenylyltransferase, EC 2.7.7.63
   H(+) + lipoate + ATP <=> diphosphate(3-) + lipoyl-AMP(1-)  (intracellular)
   Genes: CNBB4140
   KEGG R07770

3. lipoyl-[acp]:protein N6-lipoyltransferase, EC 2.3.1.181
   holo-[acyl-carrier protein] + a [lipoyl-carrier protein] N6-lipoyl-L-lysine <=> Lipoyl-[acp] + apoprotein  (intracellular)
   Genes: CNBG3610
   KEGG R07769

4. octanoyl-[acp]:sulfur sulfurtransferase, EC 2.8.1.8
   2 5'-deoxyadenosine + 2 L-methionine zwitterion + Lipoyl-[acp] <=> 2 S-adenosyl-L-methionine + 2 a sulfur acceptor + octanoyl-[acyl-carrier protein]  (intracellular)
   Genes: CNBI2500
   KEGG R07768

5. protein N6-(octanoyl)lysine:sulfur sulfurtransferase, EC 2.8.1.8
   2 5'-deoxyadenosine + 2 L-methionine zwitterion + a [lipoyl-carrier protein] N6-lipoyl-L-lysine <=> 2 S-adenosyl-L-methionine + Protein N6-(octanoyl)lysine + 2 a sulfur acceptor  (intracellular)
   Genes: CNBI2500
   KEGG R07767

6. octanoyl-[acp]:protein N6-octanoyltransferase, EC 2.3.1.181
   apoprotein + octanoyl-[acyl-carrier protein] <=> Protein N6-(octanoyl)lysine + holo-[acyl-carrier protein]  (intracellular)
   Genes: CNBG3610
   KEGG R07766

Subsystem: Lipoic acid metabolism